Organism: Aspergillus arachidicola. Proteins placed by automatic annotation (unreviewed entries).

Other members. Genes: AARAC_009153 (A0A2G7FS22), AARAC_002431 (A0A2G7FVD6)

Pathway: L-lysine degradation via saccharopine pathway (amino-acid degradation) in Aspergillus arachidicola.
